Organism: Rhodococcus oxybenzonivorans. Proteins placed by automatic annotation (unreviewed entries).

Member: tRNA (guanine(46)-N(7))-methyltransferase (EC 2.1.1.33). Genes: trmB (CBI38_25440, A0A2S2C0P5)
  guanosine(46) in tRNA + S-adenosyl-L-methionine = N(7)-methylguanosine(46) in tRNA + S-adenosyl-L-homocysteine [RHEA:42708]

Pathway: N(7)-methylguanine-tRNA biosynthesis (trna modification) in Rhodococcus oxybenzonivorans.
